Lanosterol biosynthesis in Metarhizium anisopliae BRIP 53293

Class: Terpene metabolism. Proteins placed by automatic annotation (unreviewed entries).

Sub-pathway: lanosterol from farnesyl diphosphate
Step 1 of 3: squalene synthase (EC 2.5.1.21). Genes: H634G_10550 (A0A0D9NJE6)
  2 (2E,6E)-farnesyl diphosphate + NADH + H(+) = squalene + 2 diphosphate + NAD(+) [RHEA:32299]
  2 (2E,6E)-farnesyl diphosphate + NADPH + H(+) = squalene + 2 diphosphate + NADP(+) [RHEA:32295]
Step 2 of 3: squalene monooxygenase (EC 1.14.14.17). Genes: H634G_11015 (A0A0D9NM78), H634G_04690 (A0A0D9P2V5)
  squalene + reduced [NADPH--hemoprotein reductase] + O2 = (S)-2,3-epoxysqualene + oxidized [NADPH--hemoprotein reductase] + H2O + H(+) [RHEA:25282]
